Organism: Triticum dicoccoides
Source: MapMan bin assignment (PLAZA 5.0)

Protein kinase component (8):
- TRIDC1AG013150
- LOC119328890 (serine/threonine-protein kinase tricornered-like)
- TRIDC3AG013600
- TRIDC5BG009160
- TRIDC5AG007780
- TRIDC3BG018140
- LOC119348955 (serine/threonine-protein kinase tricornered-like)
- LOC119286513 (serine/threonine-protein kinase tricornered-like)

NDR-activator component (7):
LOC119322472, LOC119331134, TRIDC6BG008010, TRIDC6AG005580, LOC119320448, LOC119267524, LOC119316579

Protein kinase component (2):
LOC119363525, SIK1

Scaffold component (8):
LOC119293934, LOC119353555, LOC119354008, LOC119363175, TRIDC2BG020970, TRIDC3AG050030, TRIDC3BG056260, TRIDC4AG002060

Scaffold component (2):
- LOC119316203 (uncharacterized LOC119316203)
- TRIDC6BG071260

MapMan bin: Multi-process regulation > RAM (Regulation of Ace2 and Morphogenesis) signalling
Identifier: 27.12
Parent bin: Multi-process regulation
Child terms with annotated genes: Multi-process regulation > RAM (Regulation of Ace2 and Morphogenesis) signalling > protein kinase component (NDR) (8); Multi-process regulation > RAM (Regulation of Ace2 and Morphogenesis) signalling > NDR-activator component (MOB1/2) (7); Multi-process regulation > RAM (Regulation of Ace2 and Morphogenesis) signalling > protein kinase component (SIK1) (2); Multi-process regulation > RAM (Regulation of Ace2 and Morphogenesis) signalling > scaffold component (MO25) (8); Multi-process regulation > RAM (Regulation of Ace2 and Morphogenesis) signalling > scaffold component (FRY) (2)
